methylglyoxal degradation I

Organism: Arabidopsis lyrata
Source: AlyrataCyc enzyme list, placed on PMN pathways by enzyme name (computationally predicted pathway/genome database)

Identifier: PWY-5386
Pathway class: Methylglyoxal Detoxification
Linked pathways: pyruvate -> pyruvate decarboxylation to acetyl CoA; methylglyoxal -> L-threonine degradation III (to methylglyoxal)
Evidence in the reference record: experimental

Summary (from the reference record of this pathway):
General Information: The glyoxalase system consists of two enzymes, lactoylglutathione lyase (glyoxalase I, EC 4.4.1.5) and hydroxyacylglutathione hydrolase (glyoxalase II, EC 3.1.2.6) that act coordinately to convert a variety of α-keto aldehydes into hydroxyacids in the presence of glutathione. Glyoxalase I, a Zn(II) or Ni(II) metalloprotein, is capable of forming (2-hydroxyacyl)-glutathione from a variety of α-ketoaldehydes in the presence of glutathione. These glutathione thiolesters are then hydrolyzed by glyoxalase II to form free hydroxyacids and simultaneously regenerate glutathione. The glyoxalase system has been found in all organisms studied to date; however, its exact role in the cell has still not been clearly defined. Although glyoxalase I and II can utilize a number of 2-oxoaldehydes, the primary physiological substrate of the glyoxalase system appears to be methylglyoxal (MG), a cytotoxic compound formed primarily as a byproduct of carbohydrate and lipid metabolism [PMID 2021650, 7213621, 8805566]. MG is both mutagenic and cytotoxic: it reacts with DNA to form modified guanylate residues and interstrand crosslinks; MG also reacts with proteins to form glycosylamine derivatives of arginine and lysine and hemithioacetals with cysteines. Therefore it has been postulated that one of the main roles of the glyoxalase system is the glutathione-based detoxification of MG.

Reactions in order:
1. methylglyoxal + glutathione => (R)-S-lactoylglutathione (EC 4.4.1.5; GLYOXI-RXN)
   enzyme: glyoxalase I, encoded by AL3G12120, AL3G15030, AL1G23010, AL4G27470, AL2G25800, AL4G21600, AL1G18470, AL103U10040
   follows step 2
2. (R)-S-lactoylglutathione + H2O => H+ + glutathione + (R)-lactate (EC 3.1.2.6; GLYOXII-RXN)
   enzyme: Hydroxyacylglutathione hydrolase, encoded by AL7G17980, AL3G22370, AL1G16070, AL4G26590, AL4G42170, AL1G39950
3. a ubiquinone + (R)-lactate [in] => a ubiquinol + pyruvate [in] (EC 1.1.5.12; DLACTDEHYDROGFAD-RXN; location: inner membrane (sensu Gram-negative Bacteria))
   enzyme: D-lactate dehydrogenase (quionone), encoded by AL6G16670, AL5G44130

Genes (16): AL3G12120, AL3G15030, AL1G23010, AL4G27470, AL2G25800, AL4G21600, AL1G18470, AL103U10040, AL7G17980, AL3G22370, AL1G16070, AL4G26590, AL4G42170, AL1G39950, AL6G16670, AL5G44130
